DNA replication - Ignicoccus islandicus
KEGG pathway iis03030
Organism: Ignicoccus islandicus (Prokaryotes > Archaea > Thermoproteota > Ignicoccus)
Derived from the reference map by orthology, which does not show that the pathway is active here.
Class: Genetic Information Processing > Replication and repair

[Genes]
- EYM_02975: DNA primase [K02316; EC 2.7.7.101]
- EYM_00735: ribonuclease H [K03469; EC 3.1.26.4]
- EYM_05325: ribonuclease HII [K03470; EC 3.1.26.4]
- EYM_02980: DNA polymerase [K02319; EC 2.7.7.7]
- EYM_07485: DNA polymerase I [K02319; EC 2.7.7.7]
- EYM_00015: Minichromosome maintenance protein MCM [K10726; EC 5.6.2.3]
- EYM_06490: hypothetical protein [K02683; EC 2.7.7.102]
- EYM_01965: DNA primase [K18882]
- EYM_06340: DNA polymerase [K04802]
- EYM_06485: integrase [K04802]
- EYM_07595: hypothetical protein [K04802]
- EYM_00025: clamp loader protein [K04801]
- EYM_00030: replication protein C [K04800]
- EYM_07490: endonuclease [K04799; EC 3.1.-.-]
- EYM_07425: ATP-dependent DNA ligase [K10747; EC 6.5.1.1, 6.5.1.6, 6.5.1.7]
